Methionine and cysteine metabolism in Roseburia hominis ERR1022292
Subsystem of AGORA2 Roseburia hominis ERR1022292, a genome-scale metabolic model of Roseburia hominis ERR1022292, version 2.01. It holds 18 reactions and 29 genes.

- S-Adenosyl-L-homocysteine + H2O <=> Adenosine + L-homocysteine in the cytosol. Adenosylhomocysteinase (EC 3.3.1.1), encoded by ERR1022292.contigs.RAST.CDS.2725.
- O-Acetyl-L-homoserine + Reduced thioredoxin + thiosulfate(2-) <=> Acetate + H+ + L-homocysteine + Sulfite + Oxidized thioredoxin in the cytosol. O-Acetyl-L-homoserine acetate-lyase (EC 2.5.1.49), encoded by ERR1022292.contigs.RAST.CDS.78 or ERR1022292.contigs.RAST.CDS.2330 or ERR1022292.contigs.RAST.CDS.1913 or ERR1022292.contigs.RAST.CDS.1308.
- O-Acetyl-L-serine + Reduced thioredoxin + thiosulfate(2-) <=> Acetate + L-cysteine + H+ + Sulfite + Oxidized thioredoxin in the cytosol. cysteine synthase (Thiosulfate) (EC 2.5.1.47), encoded by ERR1022292.contigs.RAST.CDS.5547 or ERR1022292.contigs.RAST.CDS.1912.
- L-cysteine + H2O => Hydrogen sulfide + Ammonium + Pyruvate in the cytosol. Cysteine Desulfhydrase (EC 4.4.1.1), encoded by ERR1022292.contigs.RAST.CDS.5544 or ERR1022292.contigs.RAST.CDS.2384 or ERR1022292.contigs.RAST.CDS.4281.
- O-Acetyl-L-homoserine + Hydrogen sulfide => Acetate + H+ + L-homocysteine in the cytosol. O-acetylhomoserine (thiol)-lyase (EC 2.5.1.49), encoded by ERR1022292.contigs.RAST.CDS.1913 or ERR1022292.contigs.RAST.CDS.1308 or ERR1022292.contigs.RAST.CDS.78 or ERR1022292.contigs.RAST.CDS.2330.
- 5-Methyltetrahydrofolate + L-homocysteine <=> H+ + L-methionine + 5,6,7,8-Tetrahydrofolate in the cytosol. 5-MethyltetrahydrofolateL-homocysteine S-methyltransferase (EC 2.1.1.13), encoded by (ERR1022292.contigs.RAST.CDS.3097 or ERR1022292.contigs.RAST.CDS.3623) or ERR1022292.contigs.RAST.CDS.3624.
- ATP + H2O + L-methionine => S-Adenosyl-L-methionine + phosphate + Diphosphate in the cytosol. Methionine Adenosyltransferase (EC 2.5.1.6), encoded by ERR1022292.contigs.RAST.CDS.370 or ERR1022292.contigs.RAST.CDS.4910.
- O-Acetyl-L-serine + Hydrogen sulfide => Acetate + L-cysteine + H+ in the cytosol. cysteine synthase (EC 2.5.1.47), encoded by ERR1022292.contigs.RAST.CDS.1912 or ERR1022292.contigs.RAST.CDS.5547.
- O-Acetyl-L-homoserine + L-cysteine => Acetate + L-cystathionine + H+ in the cytosol. O-Acetyl-L-homoserine succinate-lyase (adding cysteine) (EC 2.5.1.48), encoded by ERR1022292.contigs.RAST.CDS.3073.
- L-cystathionine + H2O => L-homocysteine + Ammonium + Pyruvate in the cytosol. cystathionine b-lyase (EC 4.4.1.8), encoded by ERR1022292.contigs.RAST.CDS.4281 or ERR1022292.contigs.RAST.CDS.5544 or ERR1022292.contigs.RAST.CDS.2384.
- L-cysteine + O-Succinyl-L-homoserine <=> L-cystathionine + H+ + Succinate in the cytosol. O-succinylhomoserine lyase reversible (EC 4.2.99.9), encoded by ERR1022292.contigs.RAST.CDS.3073.
- Hydrogen sulfide + O-Succinyl-L-homoserine => H+ + L-homocysteine + Succinate in the cytosol. O-succinylhomoserine lyase (H2S), irreversible (EC 4.2.99.9), encoded by ERR1022292.contigs.RAST.CDS.1308 or ERR1022292.contigs.RAST.CDS.1913 or ERR1022292.contigs.RAST.CDS.2330 or ERR1022292.contigs.RAST.CDS.78.
- S-Adenosyl-L-homocysteine + H2O <=> Adenine + S-Ribosyl-L-homocysteine in the cytosol. S-adenosylhomocysteine nucleosidase reversible (EC 3.2.2.9), encoded by (ERR1022292.contigs.RAST.CDS.5854 or ERR1022292.contigs.RAST.CDS.3693) and (ERR1022292.contigs.RAST.CDS.3693 or ERR1022292.contigs.RAST.CDS.5854).
- S-Ribosyl-L-homocysteine => 4,5-dihydroxy-2,3-pentanedione + L-homocysteine in the cytosol. S-ribosylhomocysteine cleavage enzyme (EC 4.4.1.21), encoded by ERR1022292.contigs.RAST.CDS.3987 or ERR1022292.contigs.RAST.CDS.4528.
- L-homoserine + Succinyl-CoA => CoA + O-Succinyl-L-homoserine in the cytosol. homoserine O-succinyltransferase (EC 2.3.1.46), encoded by ERR1022292.contigs.RAST.CDS.1762 or ERR1022292.contigs.RAST.CDS.5095.
- H2O + O-Succinyl-L-homoserine => 2-Oxobutanoate + H+ + Ammonium + Succinate in the cytosol. O-succinylhomoserine lyase (elimination), encoded by ERR1022292.contigs.RAST.CDS.3073.
- Acetyl-CoA + L-serine => O-Acetyl-L-serine + CoA in the cytosol. Serine acetyltransferase (EC 2.3.1.30), encoded by ERR1022292.contigs.RAST.CDS.281 or ERR1022292.contigs.RAST.CDS.3095 or ERR1022292.contigs.RAST.CDS.1992 or ERR1022292.contigs.RAST.CDS.286.
- L-serine => Ammonium + Pyruvate in the cytosol. L-Serine Ammonia-Lyase Ec:4.3.1.17, encoded by (ERR1022292.contigs.RAST.CDS.4320 or ERR1022292.contigs.RAST.CDS.5817) and (ERR1022292.contigs.RAST.CDS.4321 or ERR1022292.contigs.RAST.CDS.5817).